Glycogen biosynthesis in Luteibacter yeojuensis

Class: Glycan biosynthesis. Proteins placed by automatic annotation (unreviewed entries).

Other members. Genes: glgB (VI08_11350, A0A0F3KPY1), glgB (HBF32_01795, A0A7X5QRT5)
